A KEGG organism pathway
Organism: Actinobacillus succinogenes (Prokaryotes > Bacteria > other Gammaproteobacteria > Actinobacillus)
Derived from the reference map by orthology, which does not show that the pathway is active here.

Genes
  Asuc_0728: NUDIX hydrolase [K08311; EC 3.6.1.-]
  Asuc_1838: ribonuclease, Rne/Rng family [K08300; EC 3.1.26.12]
  Asuc_0039: DEAD/DEAH box helicase domain protein [K03732; EC 5.6.2.7]
  Asuc_2051: Phosphopyruvate hydratase [K01689; EC 4.2.1.11]
  Asuc_2061: Polyribonucleotide nucleotidyltransferase [K00962; EC 2.7.7.8]
  Asuc_2063: ribonuclease R [K12573; EC 3.1.13.1]
  Asuc_2059: DEAD/DEAH box helicase domain protein [K05592; EC 5.6.2.7]
  Asuc_0347: ATP-dependent DNA helicase RecQ [K03654; EC 5.6.2.4]
  Asuc_0038: transcription termination factor Rho [K03628]
  Asuc_0687: 6-phosphofructokinase [K00850; EC 2.7.1.11]
  Asuc_1092: chaperone protein DnaK [K04043]
  Asuc_0662: chaperonin GroEL [K04077; EC 5.6.1.7]
  Asuc_0987: RNA chaperone Hfq [K03666]
  Asuc_1731: poly(A) polymerase [K00970; EC 2.7.7.19]

Name of this pathway: RNA degradation - Actinobacillus succinogenes
KEGG pathway asu03018
Class: Genetic Information Processing > Folding, sorting and degradation
